Pyrimidine metabolism in Paraliobacillus ryukyuensis Marseille P3391
Subsystem of EMBL GEMs Paraliobacillus ryukyuensis Marseille P3391, a genome-scale metabolic model of Paraliobacillus ryukyuensis Marseille P3391. It holds 4 reactions and 3 genes.
The model file names no subsystems; reactions are grouped by the subsystem or pathway that their identifiers have in BiGG, VMH, KEGG or MetaCyc, so a group may be only a fragment of its pathway.

- DCMP + H+ + H2O <-> DUMP + Ammonium in the cytosol. DCMP deaminase (EC 3.5.4.12), encoded by WP_079708441.1.
- Cytosine + Alpha-D-Ribose 1-phosphate -> Cytidine + Phosphate in the cytosol. Pyrimidine-nucleoside phosphorylase (cytosine) (EC 2.4.2.2), encoded by WP_079707989.1.
- Cytidine + ITP -> CMP + H+ + IDP in the cytosol. ITP:cytidine 5'-phosphotransferase (EC 2.7.1.48), encoded by WP_079708426.1.
- ITP + Uridine -> H+ + IDP + UMP in the cytosol. Uridine kinase (ITP:Uridine) (EC 2.7.1.48), encoded by WP_079708426.1.